Malonyl-CoA biosynthesis in Falsiroseomonas bella

Class: Lipid metabolism. Proteins placed by automatic annotation (unreviewed entries).

Sub-pathway: malonyl-CoA from acetyl-CoA
Step 1 of 1: biotin carboxylase (EC 6.3.4.14). Genes: accC (DFH01_08880, A0A317FD00)
  N(6)-biotinyl-L-lysyl-[protein] + hydrogencarbonate + ATP = N(6)-carboxybiotinyl-L-lysyl-[protein] + ADP + phosphate + H(+) [RHEA:13501]
Step 1 of 1: acetyl-CoA carboxytransferase (EC 2.1.3.15). Genes: accA (DFH01_00980, A0A317FFS2), accD (DFH01_06515, A0A317FJF2)
  N(6)-carboxybiotinyl-L-lysyl-[protein] + acetyl-CoA = N(6)-biotinyl-L-lysyl-[protein] + malonyl-CoA [RHEA:54728]
